L-tryptophan biosynthesis in Methanoculleus thermophilus

Class: Amino-acid biosynthesis. Proteins placed by automatic annotation (unreviewed entries).

Sub-pathway: L-tryptophan from chorismate
Step 1 of 5: anthranilate synthase (EC 4.1.3.27). Genes: SAMN04488571_10569 (A0A1G8ZXL4)
  chorismate + L-glutamine = anthranilate + pyruvate + L-glutamate + H(+) [RHEA:21732]
Step 2 of 5: anthranilate phosphoribosyltransferase (EC 2.4.2.18). Genes: trpD (SAMN04488571_10567, A0A1G8ZXC2)
  N-(5-phospho-beta-D-ribosyl)anthranilate + diphosphate = 5-phospho-alpha-D-ribose 1-diphosphate + anthranilate [RHEA:11768]
Step 3 of 5: phosphoribosylanthranilate isomerase (EC 5.3.1.24). Genes: trpF (SAMN04488571_101294, A0A1G8X7W5), trpF (SAMN04488571_10565, A0A1G8ZX67)
  N-(5-phospho-beta-D-ribosyl)anthranilate = 1-(2-carboxyphenylamino)-1-deoxy-D-ribulose 5-phosphate [RHEA:21540]
Step 4 of 5: indole-3-glycerol-phosphate synthase (EC 4.1.1.48). Genes: trpC (SAMN04488571_10566, A0A1G8ZX61)
  1-(2-carboxyphenylamino)-1-deoxy-D-ribulose 5-phosphate + H(+) = (1S,2R)-1-C-(indol-3-yl)glycerol 3-phosphate + CO2 + H2O [RHEA:23476]
Step 5 of 5: tryptophan synthase (EC 4.2.1.20). Genes: trpA (SAMN04488571_10563, A0A1G8ZXE7), trpB (SAMN04488571_10570, A0A1G8ZY57), trpB (SAMN04488571_10564, A0A1G8ZYJ3)
  (1S,2R)-1-C-(indol-3-yl)glycerol 3-phosphate + L-serine = D-glyceraldehyde 3-phosphate + L-tryptophan + H2O [RHEA:10532]
